MapMan bin: Chromatin organisation > post-translational histone modification > histone acetylation > NuA4 histone acetyltransferase complex > assembly platform > assembly platform component TRA1
Species: Cenchrus purpureus
Database: MapMan bin assignment (PLAZA 5.0)
Identifier: 12.3.1.1.2.2
Parent bin: Chromatin organisation > post-translational histone modification > histone acetylation > NuA4 histone acetyltransferase complex > assembly platform

Genes assigned to this bin (3):
- GWHGAORA049782
- GWHGAORA049766
- GWHGAORA006087
